Organism: Chlamydomonas reinhardtii

Inferred computationally, by protein orthology, from the curated rice pathway; names of forms and residue numbers follow that pathway's proteins.

Steps, following the curated links (steps without a link are placed after those that make their inputs):

1. Conversion of uracil to dihydrouracil
Inputs: NADPH + Ura
Outputs: 5,6-Dihydrouracil + NADP+
Compartment: plastid stroma
Enzyme or catalyst: CHLRE_13g578750v5, dihydropyrimidine dehydrogenase (NADP+) activity (EC 1.3.1.2)
Where:
  Ura = uracil

2. Conversion of dihydrouracil to ureidopropionate
Inputs: H2O + 5,6-Dihydrouracil
Outputs: UPROP
Compartment: cytosol
Enzyme or catalyst: CHLRE_02g097000v5, dihydropyrimidinase activity (EC 3.5.2.2)
Where:
  UPROP = N-carbamoyl-beta-alaninate
Followed by: step 3

3. Formation of Beta-alanine from ureidopropionate
Inputs: H2O + UPROP
Outputs: NH3 + CO2 + b-Ala
Compartment: cytosol
Enzyme or catalyst: CHLRE_01g022650v5, beta-ureidopropionase activity (EC 3.5.1.6)
Where:
  b-Ala = beta-alanine zwitterion

Genes (3): CHLRE_01g022650v5, CHLRE_02g097000v5, CHLRE_13g578750v5

These steps make up the pathway: Beta-alanine biosynthesis III
Plant Reactome R-CRE-1119297; GO: beta-alanine biosynthetic process (GO:0019483)

Part of: Amino acid biosynthesis